MapMan bin: Redox homeostasis > thiol-based redox regulation > peroxiredoxin activities
Species: Coffea canephora
Database: MapMan bin assignment (PLAZA 5.0)
Identifier: 10.4.2
Parent bin: Redox homeostasis > thiol-based redox regulation
Child terms with annotated genes: Redox homeostasis > thiol-based redox regulation > peroxiredoxin activities > typical 2-Cys peroxiredoxin (2-CysPrx) (1); Redox homeostasis > thiol-based redox regulation > peroxiredoxin activities > atypical 2-Cys peroxiredoxin (PrxQ) (1); Redox homeostasis > thiol-based redox regulation > peroxiredoxin activities > type-2 peroxiredoxin (PrxII) (3)

Redox homeostasis > thiol-based redox regulation > peroxiredoxin activities > typical 2-Cys peroxiredoxin (2-CysPrx) (1):
- Cc06_g06390

Redox homeostasis > thiol-based redox regulation > peroxiredoxin activities > atypical 2-Cys peroxiredoxin (PrxQ) (1):
Cc06_g12610

Redox homeostasis > thiol-based redox regulation > peroxiredoxin activities > type-2 peroxiredoxin (PrxII) (3):
Cc03_g03290, Cc06_g09990, Cc06_g05140
